Organism: Chelonia mydas. Proteins placed by automatic annotation (unreviewed entries).

Member: alpha-1,3-mannosyl-glycoprotein 2-beta-N-acetylglucosaminyltransferase (EC 2.4.1.101). Genes: UY3_17408 (M7AM01)
  N(4)-(alpha-D-Man-(1->3)-[alpha-D-Man-(1->3)-[alpha-D-Man-(1->6)]-alpha-D-Man-(1->6)]-beta-D-Man-(1->4)-beta-D-GlcNAc-(1->4)-beta-D-GlcNAc)-L-asparaginyl-[protein] (N-glucan mannose isomer 5A1,2) + UDP-N-acetyl-alpha-D-glucosamine = N(4)-{beta-D-GlcNAc-(1->2)-alpha-D-Man-(1->3)-[alpha-D-Man-(1->3)-[alpha-D-Man-(1->6)]-alpha-D-Man-(1->6)]-beta-D-Man-(1->4)-beta-D-GlcNAc-(1->4)-beta-D-GlcNAc}-L-asparaginyl-[protein] + UDP + H(+) [RHEA:11456]
Member: alpha-1,6-mannosyl-glycoprotein 2-beta-N-acetylglucosaminyltransferase (EC 2.4.1.143). Genes: UY3_11741 (M7BSM3)
  an N(4)-{beta-D-GlcNAc-(1->2)-alpha-D-Man-(1->3)-[alpha-D-Man-(1->6)]-beta-D-Man-(1->4)-beta-D-GlcNAc-(1->4)-beta-D-GlcNAc}-L-asparaginyl-[protein] + UDP-N-acetyl-alpha-D-glucosamine = N(4)-{beta-D-GlcNAc-(1->2)-alpha-D-Man-(1->3)-[beta-D-GlcNAc-(1->2)-alpha-D-Man-(1->6)]-beta-D-Man-(1->4)-beta-D-GlcNAc-(1->4)-beta-D-GlcNAc}-L-asparaginyl-[protein] + UDP + H(+) [RHEA:12941]
Member. Genes: UY3_07409 (M7BBX5)
  ATP + H2O = ADP + phosphate + H(+) [RHEA:13065]
Member: UDP-N-acetylglucosamine--dolichyl-phosphate N-acetylglucosaminephosphotransferase (EC 2.7.8.15). Genes: UY3_09477 (M7BCW3)
  a di-trans,poly-cis-dolichyl phosphate + UDP-N-acetyl-alpha-D-glucosamine = an N-acetyl-alpha-D-glucosaminyl-diphospho-di-trans,poly-cis-dolichol + UMP [RHEA:13289]
Member: dolichyldiphosphatase (EC 3.6.1.43). Genes: UY3_08270 (M7BRH2)
  a di-trans,poly-cis-dolichyl diphosphate + H2O = a di-trans,poly-cis-dolichyl phosphate + phosphate + H(+) [RHEA:14385]
Member: xylosylprotein 4-beta-galactosyltransferase (EC 2.4.1.133). Genes: UY3_11920 (M7BFS1)
  3-O-(beta-D-xylosyl)-L-seryl-[protein] + UDP-alpha-D-galactose = 3-O-(beta-D-galactosyl-(1->4)-beta-D-xylosyl)-L-seryl-[protein] + UDP + H(+) [RHEA:15297]
Member: N-acetylgalactosaminide beta-1,3-galactosyltransferase (EC 2.4.1.122). Genes: UY3_00037 (M7CD72)
  an N-acetyl-alpha-D-galactosaminyl derivative + UDP-alpha-D-galactose = a beta-D-galactosyl-(1->3)-N-acetyl-alpha-D-galactosaminyl derivative + UDP + H(+) [RHEA:15621]
Member: alpha-1,6-mannosyl-glycoprotein 6-beta-N-acetylglucosaminyltransferase (EC 2.4.1.155). Genes: UY3_19205 (M7AVH2), UY3_08088 (M7BRN3)
  N(4)-{beta-D-GlcNAc-(1->2)-[beta-D-GlcNAc-(1->4)]-alpha-D-Man-(1->3)-[beta-D-GlcNAc-(1->2)-alpha-D-Man-(1->6)]-beta-D-Man-(1->4)-beta-D-GlcNAc-(1->4)-beta-D-GlcNAc}-L-asparaginyl-[protein] + UDP-N-acetyl-alpha-D-glucosamine = N(4)-{beta-D-GlcNAc-(1->2)-[beta-D-GlcNAc-(1->4)]-alpha-D-Man-(1->3)-[beta-D-GlcNAc-(1->2)-[beta-D-GlcNAc-(1->6)]-alpha-D-Man-(1->6)]-beta-D-Man-(1->4)-beta-D-GlcNAc-(1->4)-beta-D-GlcNAc}-L-asparaginyl-[protein] + UDP + H(+) [RHEA:16921]
Member: dolichyl-phosphate-mannose--protein mannosyltransferase (EC 2.4.1.109). Genes: UY3_15595 (M7BGH7)
  a di-trans,poly-cis-dolichyl beta-D-mannosyl phosphate + L-seryl-[protein] = 3-O-(alpha-D-mannosyl)-L-seryl-[protein] + a di-trans,poly-cis-dolichyl phosphate + H(+) [RHEA:17377]
  a di-trans,poly-cis-dolichyl beta-D-mannosyl phosphate + L-threonyl-[protein] = 3-O-(alpha-D-mannosyl)-L-threonyl-[protein] + a di-trans,poly-cis-dolichyl phosphate + H(+) [RHEA:53396]
Member: N-acetyllactosamine synthase (EC 2.4.1.90). Genes: UY3_09193 (M7B6Q8), UY3_08683 (M7BQ37), UY3_05267 (M7BZN3)
  N-acetyl-D-glucosamine + UDP-alpha-D-galactose = beta-D-galactosyl-(1->4)-N-acetyl-D-glucosamine + UDP + H(+) [RHEA:17745]
Member: N-acetyllactosamine synthase (EC 2.4.1.90); neolactotriaosylceramide beta-1,4-galactosyltransferase (EC 2.4.1.275); beta-N-acetylglucosaminylglycopeptide beta-1,4-galactosyltransferase (EC 2.4.1.38). Genes: UY3_16728 (M7ANR4)
  N-acetyl-D-glucosamine + UDP-alpha-D-galactose = beta-D-galactosyl-(1->4)-N-acetyl-D-glucosamine + UDP + H(+) [RHEA:17745]
  a beta-D-GlcNAc-(1->3)-beta-D-Gal-(1->4)-beta-D-Glc-(1<->1)-Cer(d18:1(4E)) + UDP-alpha-D-galactose = a neolactoside nLc4Cer(d18:1(4E)) + UDP + H(+) [RHEA:31499]
  an N-acetyl-beta-D-glucosaminyl derivative + UDP-alpha-D-galactose = a beta-D-galactosyl-(1->4)-N-acetyl-beta-D-glucosaminyl derivative + UDP + H(+) [RHEA:22932]
  a beta-D-glucosylceramide + UDP-alpha-D-galactose = a beta-D-galactosyl-(1->4)-beta-D-glucosyl-(1<->1)-ceramide + UDP + H(+) [RHEA:62552]
  a neolactoside IV(3)-beta-GlcNAc-nLc4Cer + UDP-alpha-D-galactose = a neolactoside nLc6Cer + UDP + H(+) [RHEA:62548]
Member: dolichyl-diphosphooligosaccharide--protein glycotransferase (EC 2.4.99.18). Genes: UY3_13275 (M7BN42), UY3_02473 (M7BWY9)
  a di-trans,poly-cis-dolichyl diphosphooligosaccharide + L-asparaginyl-[protein] = N(4)-(oligosaccharide-(1->4)-N-acetyl-beta-D-glucosaminyl-(1->4)-N-acetyl-beta-D-glucosaminyl)-L-asparaginyl-[protein] + a di-trans,poly-cis-dolichyl diphosphate + H(+) [RHEA:22980]
Member: galactosylgalactosylxylosylprotein 3-beta-glucuronosyltransferase (EC 2.4.1.135). Genes: UY3_13883 (M7BLH9), UY3_04273 (M7BMM6), UY3_09194 (M7BZW0)
  3-O-(beta-D-galactosyl-(1->3)-beta-D-galactosyl-(1->4)-beta-D-xylosyl)-L-seryl-[protein] + UDP-alpha-D-glucuronate = 3-O-(beta-D-GlcA-(1->3)-beta-D-Gal-(1->3)-beta-D-Gal-(1->4)-beta-D-Xyl)-L-seryl-[protein] + UDP + H(+) [RHEA:24168]
Member: GDP-Man:Man3GlcNAc2-PP-dolichol alpha-1,2-mannosyltransferase (EC 2.4.1.131). Genes: UY3_14879 (M7B768)
  an alpha-D-Man-(1->3)-[alpha-D-Man-(1->6)]-beta-D-Man-(1->4)-beta-D-GlcNAc-(1->4)-alpha-D-GlcNAc-diphospho-di-trans,poly-cis-dolichol + 2 GDP-alpha-D-mannose = an alpha-D-Man-(1->2)-alpha-D-Man-(1->2)-alpha-D-Man-(1->3)-[alpha-D-Man-(1->6)]-beta-D-Man-(1->4)-beta-D-GlcNAc-(1->4)-alpha-D-GlcNAc-diphospho-di-trans,poly-cis-dolichol + 2 GDP + 2 H(+) [RHEA:29523]
Member: dolichyl-P-Man:Man5GlcNAc2-PP-dolichol alpha-1,3-mannosyltransferase (EC 2.4.1.258). Genes: UY3_15401 (M7BGX7)
  an alpha-D-Man-(1->2)-alpha-D-Man-(1->2)-alpha-D-Man-(1->3)-[alpha-D-Man-(1->6)]-beta-D-Man-(1->4)-beta-D-GlcNAc-(1->4)-alpha-D-GlcNAc-diphospho-di-trans,poly-cis-dolichol + a di-trans,poly-cis-dolichyl beta-D-mannosyl phosphate = an alpha-D-Man-(1->2)-alpha-D-Man-(1->2)-alpha-D-Man-(1->3)-[alpha-D-Man-(1->3)-alpha-D-Man-(1->6)]-beta-D-Man-(1->4)-beta-D-GlcNAc-(1->4)-alpha-D-GlcNAc-diphospho-di-trans,poly-cis-dolichol + a di-trans,poly-cis-dolichyl phosphate + H(+) [RHEA:29527]
Member: dolichyl-P-Man:Man7GlcNAc2-PP-dolichol alpha-1,6-mannosyltransferase (EC 2.4.1.260). Genes: UY3_02089 (M7BTZ7)
  an alpha-D-Man-(1->2)-alpha-D-Man-(1->2)-alpha-D-Man-(1->3)-[alpha-D-Man-(1->2)-alpha-D-Man-(1->3)-alpha-D-Man-(1->6)]-beta-D-Man-(1->4)-beta-D-GlcNAc-(1->4)-alpha-D-GlcNAc-diphospho-di-trans,poly-cis-dolichol + a di-trans,poly-cis-dolichyl beta-D-mannosyl phosphate = an alpha-D-Man-(1->2)-alpha-D-Man-(1->2)-alpha-D-Man-(1->3)-[alpha-D-Man-(1->2)-alpha-D-Man-(1->3)-[alpha-D-Man-(1->6)]-alpha-D-Man-(1->6)]-beta-D-Man-(1->4)-beta-D-GlcNAc-(1->4)-alpha-D-GlcNAc-diphospho-di-trans,poly-cis-dolichol + a di-trans,poly-cis-dolichyl phosphate + H(+) [RHEA:29535]
Member: dolichyl-P-Glc:Man9GlcNAc2-PP-dolichol alpha-1,3-glucosyltransferase (EC 2.4.1.267). Genes: UY3_06315 (M7BL78)
  an alpha-D-Man-(1->2)-alpha-D-Man-(1->2)-alpha-D-Man-(1->3)-[alpha-D-Man-(1->2)-alpha-D-Man-(1->3)-[alpha-D-Man-(1->2)-alpha-D-Man-(1->6)]-alpha-D-Man-(1->6)]-beta-D-Man-(1->4)-beta-D-GlcNAc-(1->4)-alpha-D-GlcNAc-diphospho-di-trans,poly-cis-dolichol + a di-trans,poly-cis-dolichyl beta-D-glucosyl phosphate = an alpha-D-Glc-(1->3)-alpha-D-Man-(1->2)-alpha-D-Man-(1->2)-alpha-D-Man-(1->3)-[alpha-D-Man-(1->2)-alpha-D-Man-(1->3)-[alpha-D-Man-(1->2)-alpha-D-Man-(1->6)]-alpha-D-Man-(1->6)]-beta-D-Man-(1->4)-beta-D-GlcNAc-(1->4)-alpha-D-GlcNAc-diphospho-di-trans,poly-cis-dolichol + a di-trans,poly-cis-dolichyl phosphate + H(+) [RHEA:30635]
Member: glucosylceramide beta-1,4-galactosyltransferase (EC 2.4.1.274). Genes: UY3_06991 (M7BEZ1), UY3_06122 (M7C822)
  a beta-D-glucosyl-(1<->1')-N-acylsphing-4-enine + UDP-alpha-D-galactose = a beta-D-Gal-(1->4)-beta-D-Glc-(1<->1)-Cer(d18:1(4E)) + UDP + H(+) [RHEA:31495]
Member: protein O-mannose beta-1,4-N-acetylglucosaminyltransferase (EC 2.4.1.312). Genes: UY3_13392 (M7B215)
  3-O-(alpha-D-mannosyl)-L-threonyl-[protein] + UDP-N-acetyl-alpha-D-glucosamine = 3-O-(N-acetyl-beta-D-glucosaminyl-(1->4)-alpha-D-mannosyl)-L-threonyl-[protein] + UDP + H(+) [RHEA:37663]
Member. Genes: UY3_03614 (M7BPR6)
  3-O-[beta-D-Xyl-(1->4)-Rib-ol-P-Rib-ol-P-3-beta-D-GalNAc-(1->3)-beta-D-GlcNAc-(1->4)-(O-6-P-alpha-D-Man)]-Thr-[protein] + UDP-alpha-D-glucuronate = 3-O-[beta-D-GlcA-(1->3)-beta-D-Xyl-(1->4)-Rib-ol-P-Rib-ol-P-3-beta-D-GalNAc-(1->3)-beta-D-GlcNAc-(1->4)-(O-6-P-alpha-D-Man)]-Thr-[protein] + UDP + H(+) [RHEA:46860]
Member. Genes: UY3_00508 (M7BYC7), UY3_01292 (M7C9Z2), UY3_01291 (M7CK71)
  a ganglioside GM1 + GDP-beta-L-fucose = a ganglioside Fuc-GM1 + GDP + H(+) [RHEA:48292]
Member: polypeptide N-acetylgalactosaminyltransferase (EC 2.4.1.41). Genes: UY3_17815 (M7AL00), UY3_13963 (M7AW34), UY3_13959 (M7B0K5), UY3_06691 (M7BDS4), UY3_04029 (M7BSH2), UY3_01756 (M7BYK6)
  L-threonyl-[protein] + UDP-N-acetyl-alpha-D-galactosamine = a 3-O-[N-acetyl-alpha-D-galactosaminyl]-L-threonyl-[protein] + UDP + H(+) [RHEA:52424]
  L-seryl-[protein] + UDP-N-acetyl-alpha-D-galactosamine = a 3-O-[N-acetyl-alpha-D-galactosaminyl]-L-seryl-[protein] + UDP + H(+) [RHEA:23956]
Member: ditrans,polycis-polyprenyl diphosphate synthase [(2E,6E)-farnesyl diphosphate specific] (EC 2.5.1.87). Genes: UY3_04161 (M7BSA4)
  n isopentenyl diphosphate + (2E,6E)-farnesyl diphosphate = a di-trans,poly-cis-polyprenyl diphosphate + n diphosphate [RHEA:53008]
Member. Genes: UY3_16754 (M7B249)
  3-O-(alpha-D-mannosyl)-L-threonyl-[protein] + UDP-N-acetyl-alpha-D-glucosamine = 3-O-(N-acetyl-beta-D-glucosaminyl-(1->2)-alpha-D-mannosyl)-L-threonyl-[protein] + UDP + H(+) [RHEA:54128]
Member. Genes: UY3_12893 (M7AZ17)
  an N-acetyl-alpha-neuraminyl-(2->3)-beta-D-galactosyl-(1->4)-N-acetyl-beta-D-glucosaminyl derivative + GDP-beta-L-fucose = an alpha-Neu5Ac-(2->3)-beta-D-Gal-(1->4)-[alpha-L-Fuc-(1->3)]-beta-D-GlcNAc derivative + GDP + H(+) [RHEA:56076]
Member: 4-galactosyl-N-acetylglucosaminide 3-alpha-L-fucosyltransferase (EC 2.4.1.152). Genes: UY3_00281 (M7CMI6)
  an N-acetyl-alpha-neuraminyl-(2->3)-beta-D-galactosyl-(1->4)-N-acetyl-beta-D-glucosaminyl derivative + GDP-beta-L-fucose = an alpha-Neu5Ac-(2->3)-beta-D-Gal-(1->4)-[alpha-L-Fuc-(1->3)]-beta-D-GlcNAc derivative + GDP + H(+) [RHEA:56076]
  a beta-D-galactosyl-(1->4)-N-acetyl-beta-D-glucosaminyl derivative + GDP-beta-L-fucose = a beta-D-galactosyl-(1->4)-[alpha-L-fucosyl-(1->3)]-N-acetyl-beta-D-glucosaminyl derivative + GDP + H(+) [RHEA:14257]
  a neolactoside nLc4Cer + GDP-beta-L-fucose = a neolactoside III(3)-alpha-Fuc-nLc4Cer + GDP + H(+) [RHEA:48376]
  an alpha-Neu5Ac-(2->3)-beta-D-Gal-(1->4)-beta-D-GlcNAc-(1->3)-beta-D-Gal-(1->4)-beta-D-GlcNAc derivative + GDP-beta-L-fucose = an alpha-Neu5Ac-(2->3)-beta-D-Gal-(1->4)-beta-D-GlcNAc-(1->3)-beta-D-Gal-(1->4)-[alpha-L-Fuc-(1->3)]-beta-D-GlcNAc derivative + GDP + H(+) [RHEA:68044]
  beta-D-Gal-(1->4)-beta-D-GlcNAc-(1->3)-beta-D-Gal-(1->4)-D-Glc + GDP-beta-L-fucose = beta-D-Gal-(1->4)-[alpha-L-Fuc-(1->3)]-beta-D-GlcNAc-(1->3)-beta-D-Gal-(1->4)-D-Glc + GDP + H(+) [RHEA:77187]
  alpha-D-galactosyl-(1->3)-beta-D-galactosyl-(1->4)-N-acetyl-beta-D-glucosaminyl-(1->3)-beta-D-galactosyl-(1->4)-beta-D-glucosyl-(1<->1')-ceramide + GDP-beta-L-fucose = a neolactoside IV(3)-alpha-Gal,III(3)-alpha-Fuc-nLc4Cer + GDP + H(+) [RHEA:48380]
  an alpha-L-Fuc-(1->2)-beta-D-Gal-(1->4)-beta-D-GlcNAc derivative + GDP-beta-L-fucose = an alpha-L-Fuc-(1->2)-beta-D-Gal-(1->4)-[alpha-L-Fuc-(1->3)]-beta-D-GlcNAc derivative + GDP + H(+) [RHEA:77191]
  alpha-N-glycoloylneuraminosyl-(2->3)-beta-D-galactosyl-(1->4)-N-acetyl-beta-D-glucosaminyl-(1->3)-beta-D-galactosyl-(1->4)-N-acetyl-beta-D-glucosaminyl-(1->3)-beta-D-galactosyl-(1->4)-beta-D-glucosyl-(1<->1')-ceramide + GDP-beta-L-fucose = alpha-N-glycoloylneuraminosyl-(2->3)-beta-D-galactosyl-(1->4)-N-acetyl-beta-D-glucosaminyl-(1->3)-beta-D-galactosyl-(1->4)-[alpha-L-fucosyl-(1->3)]-N-acetyl-beta-D-glucosaminyl-(1->3)-beta-D-galactosyl-(1->4)-beta-D-glucosyl-(1<->1')-ceramide + GDP + H(+) [RHEA:48388]
Member: 4-galactosyl-N-acetylglucosaminide 3-alpha-L-fucosyltransferase (EC 2.4.1.152); 3-galactosyl-N-acetylglucosaminide 4-alpha-L-fucosyltransferase (EC 2.4.1.65). Genes: UY3_18889 (M7B7L2)
  an N-acetyl-alpha-neuraminyl-(2->3)-beta-D-galactosyl-(1->4)-N-acetyl-beta-D-glucosaminyl derivative + GDP-beta-L-fucose = an alpha-Neu5Ac-(2->3)-beta-D-Gal-(1->4)-[alpha-L-Fuc-(1->3)]-beta-D-GlcNAc derivative + GDP + H(+) [RHEA:56076]
  a beta-D-galactosyl-(1->4)-N-acetyl-beta-D-glucosaminyl derivative + GDP-beta-L-fucose = a beta-D-galactosyl-(1->4)-[alpha-L-fucosyl-(1->3)]-N-acetyl-beta-D-glucosaminyl derivative + GDP + H(+) [RHEA:14257]
  an alpha-Neu5Ac-(2->3)-beta-D-Gal-(1->4)-beta-D-GlcNAc-(1->3)-beta-D-Gal-(1->4)-[alpha-L-Fuc-(1->3)]-beta-D-GlcNAc derivative + GDP-beta-L-fucose = an alpha-Neu5Ac-(2->3)-beta-D-Gal-(1->4)-[alpha-L-Fuc-(1->3)]-beta-D-GlcNAc-(1->3)-beta-D-Gal-(1->4)-[alpha-L-Fuc-(1->3)]-beta-D-GlcNAc derivative + GDP + H(+) [RHEA:52864]
  beta-D-galactosyl-(1->4)-N-acetyl-D-glucosamine + GDP-beta-L-fucose = beta-D-galactosyl-(1->4)-[alpha-L-fucosyl-(1->3)]-N-acetyl-D-glucosamine + GDP + H(+) [RHEA:62824]
  a beta-D-galactosyl-(1->3)-N-acetyl-beta-D-glucosaminyl derivative + GDP-beta-L-fucose = a beta-D-galactosyl-(1->3)-[alpha-L-fucosyl-(1->4)]-N-acetyl-beta-D-glucosaminyl derivative + GDP + H(+) [RHEA:23628]
  an alpha-Neu5Ac-(2->3)-beta-D-Gal-(1->3)-D-GlcNAc derivative + GDP-beta-L-fucose = an alpha-Neu5Ac-(2->3)-beta-D-Gal-(1->3)-[alpha-L-Fuc-(1->4)]-beta-D-GlcNAc derivative + GDP + H(+) [RHEA:62904]
Member: 4-galactosyl-N-acetylglucosaminide 3-alpha-L-fucosyltransferase (EC 2.4.1.152). Genes: UY3_06674 (M7C6G9)
  an N-acetyl-alpha-neuraminyl-(2->3)-beta-D-galactosyl-(1->4)-N-acetyl-beta-D-glucosaminyl derivative + GDP-beta-L-fucose = an alpha-Neu5Ac-(2->3)-beta-D-Gal-(1->4)-[alpha-L-Fuc-(1->3)]-beta-D-GlcNAc derivative + GDP + H(+) [RHEA:56076]
  a beta-D-galactosyl-(1->4)-N-acetyl-beta-D-glucosaminyl derivative + GDP-beta-L-fucose = a beta-D-galactosyl-(1->4)-[alpha-L-fucosyl-(1->3)]-N-acetyl-beta-D-glucosaminyl derivative + GDP + H(+) [RHEA:14257]
  an alpha-Neu5Ac-(2->3)-beta-D-Gal-(1->4)-beta-D-GlcNAc-(1->3)-beta-D-Gal-(1->4)-beta-D-GlcNAc derivative + GDP-beta-L-fucose = an alpha-Neu5Ac-(2->3)-beta-D-Gal-(1->4)-beta-D-GlcNAc-(1->3)-beta-D-Gal-(1->4)-[alpha-L-Fuc-(1->3)]-beta-D-GlcNAc derivative + GDP + H(+) [RHEA:68044]
  an alpha-Neu5Ac-(2->3)-beta-D-Gal-(1->4)-beta-D-GlcNAc6S derivative + GDP-beta-L-fucose = an alpha-Neu5Ac-(2->3)-beta-D-Gal-(1->4)-[alpha-L-Fuc-(1->3)]-beta-D-GlcNAc6S derivative + GDP + H(+) [RHEA:62004]
Member. Genes: UY3_00084 (M7BZG9)
  N(4)-(alpha-D-Man-(1->2)-alpha-D-Man-(1->2)-alpha-D-Man-(1->3)-[alpha-D-Man-(1->2)-alpha-D-Man-(1->3)-[alpha-D-Man-(1->2)-alpha-D-Man-(1->6)]-alpha-D-Man-(1->6)]-beta-D-Man-(1->4)-beta-D-GlcNAc-(1->4)-beta-D-GlcNAc)-L-asparaginyl-[protein] (N-glucan mannose isomer 9A1,2,3B1,2,3) + UDP-alpha-D-glucose = N(4)-(alpha-D-Glc-(1->3)-alpha-D-Man-(1->2)-alpha-D-Man-(1->2)-alpha-D-Man-(1->3)-[alpha-D-Man-(1->2)-alpha-D-Man-(1->3)-[alpha-D-Man-(1->2)-alpha-D-Man-(1->6)]-alpha-D-Man-(1->6)]-beta-D-Man-(1->4)-beta-D-GlcNAc-(1->4)-beta-D-GlcNAc)-L-asparaginyl-[protein] + UDP + H(+) [RHEA:61304]
Member: peptide-O-fucosyltransferase (EC 2.4.1.221). Genes: UY3_10111 (M7B499)
  L-seryl-[protein] + GDP-beta-L-fucose = 3-O-(alpha-L-fucosyl)-L-seryl-[protein] + GDP + H(+) [RHEA:63644]
  L-threonyl-[protein] + GDP-beta-L-fucose = 3-O-(alpha-L-fucosyl)-L-threonyl-[protein] + GDP + H(+) [RHEA:70491]
Member: peptide-O-fucosyltransferase (EC 2.4.1.221). Genes: UY3_09564 (M7B7X0)
  L-threonyl-[protein] + GDP-beta-L-fucose = 3-O-(alpha-L-fucosyl)-L-threonyl-[protein] + GDP + H(+) [RHEA:70491]
  L-seryl-[protein] + GDP-beta-L-fucose = 3-O-(alpha-L-fucosyl)-L-seryl-[protein] + GDP + H(+) [RHEA:63644]
Other members. Genes: UY3_13274 (M7AVV4), UY3_13136 (M7AWB3), UY3_14711 (M7AYP4), UY3_17589 (M7AZX4), UY3_13163 (M7B2K9), UY3_09877 (M7B796), UY3_14292 (M7B8W6), UY3_08243 (M7B9L1), UY3_10087 (M7BB90), UY3_16394 (M7BE73), UY3_06002 (M7BG17), UY3_05597 (M7BH27), UY3_07244 (M7BIW9), UY3_02474 (M7BR09), UY3_04312 (M7BRS3), UY3_04069 (M7BSL3), UY3_07723 (M7BSS0), UY3_00675 (M7BXY7), UY3_06490 (M7C706), UY3_06230 (M7C7Q0), UY3_04590 (M7CC07), UY3_04081 (M7CDB6)

Pathway: protein glycosylation (protein modification) in Chelonia mydas.
